Organism: Methanobrevibacter woesei. Proteins placed by automatic annotation (unreviewed entries).

Member: tyrosine decarboxylase (EC 4.1.1.25); aspartate 1-decarboxylase (EC 4.1.1.11). Genes: gadB (MBBWO_06880, A0A2U1S6Y6)
  L-tyrosine + H(+) = tyramine + CO2 [RHEA:14345]
  L-aspartate + H(+) = beta-alanine + CO2 [RHEA:19497]
Member: (5-formylfuran-3-yl)methyl phosphate synthase (EC 4.2.3.153). Genes: mfnB (MBBWO_01280, A0A2U1S979)
  2 D-glyceraldehyde 3-phosphate = 4-(hydroxymethyl)-2-furancarboxaldehyde phosphate + phosphate + 2 H2O [RHEA:43536]

Pathway: methanofuran biosynthesis (cofactor biosynthesis) in Methanobrevibacter woesei.
